A KEGG organism pathway
Organism: Vogesella sp. XCS3 (Prokaryotes > Bacteria > Betaproteobacteria > Vogesella)
Projected from a reference pathway through KEGG orthologs, so not all of it need apply to this organism.
Only part of this genome's gene assignments is listed here.

Reactions:
- Sulfate <=> Adenylyl sulfate. ATP + Sulfate <=> Diphosphate + Adenylyl sulfate (R00529, EC 2.7.7.4). Catalysed by sulfate adenylyltransferase subunit 1: cysN (LCH97_17240); sulfate adenylyltransferase subunit 2: cysD (LCH97_17245).
- 3-(Methylthio)propanoyl-CoA => 3-(Methylthio)acryloyl-CoA. 3-(Methylthio)propanoyl-CoA + Acceptor <=> 3-(Methylthio)acryloyl-CoA + Reduced acceptor (R11130, EC 1.3.99.41). Catalysed by 3-(methylsulfanyl)propanoyl-CoA dehydrogenase: LCH97_00980, LCH97_09625.
- O-Acetyl-L-serine + Hydrogen sulfide => L-Cysteine. O-Acetyl-L-serine + Hydrogen sulfide <=> L-Cysteine + Acetate (R00897, EC 2.5.1.47). Catalysed by cysteine synthase: LCH97_15990.
- Thiosulfate => Sulfite. Thiosulfate + Cyanide ion <=> Sulfite + Thiocyanate (R01931, EC 2.8.1.1). Catalysed by thiosulfate/3-mercaptopyruvate sulfurtransferase: LCH97_14600.
- Taurine => Sulfite. Taurine + 2-Oxoglutarate + Oxygen <=> Sulfite + Aminoacetaldehyde + Succinate + CO2 (R05320, EC 1.14.11.17). Catalysed by taurine dioxygenase: tauD (LCH97_07735).

Other genes on the map:
- cysT (LCH97_15120): sulfate/thiosulfate transport system permease protein [K02046]
- tauB (LCH97_07725): taurine transport system ATP-binding protein [K10831; EC 7.6.2.7]
- tauA (LCH97_07720): taurine transport system substrate-binding protein [K15551]
- LCH97_07710: sulfate ABC transporter substrate-binding protein [K23163]
- LCH97_15110: sulfate ABC transporter substrate-binding protein [K23163]

This pathway is Sulfur metabolism - Vogesella sp. XCS3.
KEGG pathway vox00920
Class: Metabolism > Energy metabolism

Modules complete in this genome:
- Cysteine biosynthesis, serine => cysteine (M00021)
